IMP biosynthesis via de novo pathway in Hafnia paralvei

Class: Purine metabolism. Proteins placed by automatic annotation (unreviewed entries).

Sub-pathway: IMP from 5-formamido-1-(5-phospho-D-ribosyl)imidazole-4-carboxamide
Step 1 of 1: IMP cyclohydrolase (EC 3.5.4.10); phosphoribosylaminoimidazolecarboxamide formyltransferase (EC 2.1.2.3). Genes: purH (CJD50_22330, A0A2A2M6U4)
  IMP + H2O = 5-formamido-1-(5-phospho-D-ribosyl)imidazole-4-carboxamide [RHEA:18445]
  (6R)-10-formyltetrahydrofolate + 5-amino-1-(5-phospho-beta-D-ribosyl)imidazole-4-carboxamide = 5-formamido-1-(5-phospho-D-ribosyl)imidazole-4-carboxamide + (6S)-5,6,7,8-tetrahydrofolate [RHEA:22192]

Sub-pathway: N(1)-(5-phospho-D-ribosyl)glycinamide from 5-phospho-alpha-D-ribose 1-diphosphate
Step 1 of 2: amidophosphoribosyltransferase (EC 2.4.2.14). Genes: purF (CJD50_05450, A0A2A2MDN3)
  5-phospho-beta-D-ribosylamine + L-glutamate + diphosphate = 5-phospho-alpha-D-ribose 1-diphosphate + L-glutamine + H2O [RHEA:14905]
Step 2 of 2: phosphoribosylamine--glycine ligase (EC 6.3.4.13). Genes: purD (CJD50_22335, A0A2A2M6G4)
  5-phospho-beta-D-ribosylamine + glycine + ATP = N(1)-(5-phospho-beta-D-ribosyl)glycinamide + ADP + phosphate + H(+) [RHEA:17453]

Sub-pathway: N(2)-formyl-N(1)-(5-phospho-D-ribosyl)glycinamide from N(1)-(5-phospho-D-ribosyl)glycinamide (10-formyl THF route)
Step 1 of 1: phosphoribosylglycinamide formyltransferase 1 (EC 2.1.2.2). Genes: purN (CJD50_16945, A0A2A2M946)
  N(1)-(5-phospho-beta-D-ribosyl)glycinamide + (6R)-10-formyltetrahydrofolate = N(2)-formyl-N(1)-(5-phospho-beta-D-ribosyl)glycinamide + (6S)-5,6,7,8-tetrahydrofolate + H(+) [RHEA:15053]

Sub-pathway: N(2)-formyl-N(1)-(5-phospho-D-ribosyl)glycinamide from N(1)-(5-phospho-D-ribosyl)glycinamide (formate route)
Step 1 of 1: phosphoribosylglycinamide formyltransferase 2 (EC 6.3.1.21). Genes: purT (CJD50_08180, A0A2A2MFF4)
  N(1)-(5-phospho-beta-D-ribosyl)glycinamide + formate + ATP = N(2)-formyl-N(1)-(5-phospho-beta-D-ribosyl)glycinamide + ADP + phosphate + H(+) [RHEA:24829]

Sub-pathway: 5-amino-1-(5-phospho-D-ribosyl)imidazole from N(2)-formyl-N(1)-(5-phospho-D-ribosyl)glycinamide
Step 1 of 2: phosphoribosylformylglycinamidine synthase (EC 6.3.5.3). Genes: purL (CJD50_09770, A0A2A2MDU7)
  N(2)-formyl-N(1)-(5-phospho-beta-D-ribosyl)glycinamide + L-glutamine + ATP + H2O = 2-formamido-N(1)-(5-O-phospho-beta-D-ribosyl)acetamidine + L-glutamate + ADP + phosphate + H(+) [RHEA:17129]
Step 2 of 2: phosphoribosylformylglycinamidine cyclo-ligase (EC 6.3.3.1). Genes: purM (CJD50_16950, A0A2A2MA71)
  2-formamido-N(1)-(5-O-phospho-beta-D-ribosyl)acetamidine + ATP = 5-amino-1-(5-phospho-beta-D-ribosyl)imidazole + ADP + phosphate + H(+) [RHEA:23032]

Sub-pathway: 5-amino-1-(5-phospho-D-ribosyl)imidazole-4-carboxylate from 5-amino-1-(5-phospho-D-ribosyl)imidazole (N5-CAIR route)
Step 1 of 2: 5-(carboxyamino)imidazole ribonucleotide synthase (EC 6.3.4.18). Genes: purK (CJD50_00840, A0A2A2MG43)
  5-amino-1-(5-phospho-beta-D-ribosyl)imidazole + hydrogencarbonate + ATP = 5-carboxyamino-1-(5-phospho-D-ribosyl)imidazole + ADP + phosphate + 2 H(+) [RHEA:19317]
Step 2 of 2: 5-(carboxyamino)imidazole ribonucleotide mutase (EC 5.4.99.18). Genes: purE (CJD50_00845, A0A2A2MG26)
  5-carboxyamino-1-(5-phospho-D-ribosyl)imidazole + H(+) = 5-amino-1-(5-phospho-D-ribosyl)imidazole-4-carboxylate [RHEA:13193]

Sub-pathway: 5-amino-1-(5-phospho-D-ribosyl)imidazole-4-carboxamide from 5-amino-1-(5-phospho-D-ribosyl)imidazole-4-carboxylate
Step 1 of 2: phosphoribosylaminoimidazolesuccinocarboxamide synthase (EC 6.3.2.6). Genes: purC (CJD50_17355, A0A2A2M9B1)
  5-amino-1-(5-phospho-D-ribosyl)imidazole-4-carboxylate + L-aspartate + ATP = (2S)-2-[5-amino-1-(5-phospho-beta-D-ribosyl)imidazole-4-carboxamido]succinate + ADP + phosphate + 2 H(+) [RHEA:22628]
Step 2 of 2: adenylosuccinate lyase (EC 4.3.2.2). Genes: CJD50_05090 (A0A2A2MIS5)
  (2S)-2-[5-amino-1-(5-phospho-beta-D-ribosyl)imidazole-4-carboxamido]succinate = 5-amino-1-(5-phospho-beta-D-ribosyl)imidazole-4-carboxamide + fumarate [RHEA:23920]
  N(6)-(1,2-dicarboxyethyl)-AMP = fumarate + AMP [RHEA:16853]

Sub-pathway: formate from 10-formyl-5,6,7,8-tetrahydrofolate
Step 1 of 1: formyltetrahydrofolate deformylase (EC 3.5.1.10). Genes: purU (CJD50_07525, A0A2A2MEN5)
  (6R)-10-formyltetrahydrofolate + H2O = (6S)-5,6,7,8-tetrahydrofolate + formate + H(+) [RHEA:19833]
